EMBL GEMs Streptococcus marmotae HTS5: Fructose and mannose metabolism
Organism: Streptococcus marmotae HTS5
3 reactions and 2 genes.
The model file names no subsystems; reactions are grouped by the subsystem or pathway that their identifiers have in BiGG, VMH, KEGG or MetaCyc, so a group may be only a fragment of its pathway.

- D-Fructose 1-phosphate ⇌ Dihydroxyacetone phosphate + D-Glyceraldehyde in the cytosol. D Fructose 1 phosphate D glyceraldehyde 3 phosphate lyase (EC 4.1.2.13), encoded by WP_067087018.1 or WP_067088302.1.
- H+ [extracellular space] + L-Rhamnose [extracellular space] → H+ [cytosol] + L-Rhamnose [cytosol]. L-rhamnose transport via proton symport, no gene assigned.
- NAD+ + D-Sorbitol → D-Fructose + H+ + NADH in the cytosol. D sorbitol dehydrogenase  D fructose producing (EC 1.1.1.15), no gene assigned.

Genes: WP_067087018.1, WP_067088302.1